DNA replication in Acinetobacter boissieri

Class: Genetic information processing. Proteins placed by automatic annotation (unreviewed entries).

Member: ribonucleoside-diphosphate reductase (EC 1.17.4.1). Genes: SAMN05421733_10599 (A0A1G6HEE7), SAMN05421733_10598 (A0A1G6HEN5)
  a 2'-deoxyribonucleoside 5'-diphosphate + [thioredoxin]-disulfide + H2O = a ribonucleoside 5'-diphosphate + [thioredoxin]-dithiol [RHEA:23252]
